Organism: Brettanomyces nanus. Proteins placed by automatic annotation (unreviewed entries).

Sub-pathway: chorismate from D-erythrose 4-phosphate and phosphoenolpyruvate
Step 6 of 7: 3-phosphoshikimate 1-carboxyvinyltransferase (EC 2.5.1.19); 3-dehydroquinate synthase (EC 4.2.3.4); 3-dehydroquinate dehydratase (EC 4.2.1.10); shikimate dehydrogenase (NADP(+)) (EC 1.1.1.25); shikimate kinase (EC 2.7.1.71). Genes: ARO1 (FOA43_003846, A0A875RWR7)
  3-phosphoshikimate + phosphoenolpyruvate = 5-O-(1-carboxyvinyl)-3-phosphoshikimate + phosphate [RHEA:21256]
  7-phospho-2-dehydro-3-deoxy-D-arabino-heptonate = 3-dehydroquinate + phosphate [RHEA:21968]
  3-dehydroquinate = 3-dehydroshikimate + H2O [RHEA:21096]
  shikimate + NADP(+) = 3-dehydroshikimate + NADPH + H(+) [RHEA:17737]
  shikimate + ATP = 3-phosphoshikimate + ADP + H(+) [RHEA:13121]
Step 7 of 7: chorismate synthase (EC 4.2.3.5). Genes: ARO2 (FOA43_003669, A0A875S5T1)
  5-O-(1-carboxyvinyl)-3-phosphoshikimate = chorismate + phosphate [RHEA:21020]

Pathway: chorismate biosynthesis (metabolic intermediate biosynthesis) in Brettanomyces nanus.
